Corynebacterium-Pseudopelargi (paromita98/RECONSTRUCTION-OF-GENOME-SCALE-METABOLIC-MODEL): pyridoxal 5'-phosphate salvage I
Organism: Corynebacterium pseudopelargi
4 reactions and 2 genes.

1. Pyridoxine:oxygen oxidoreductase (deaminating) (rxn01252_c0), EC 1.1.3.12
   O2 + Pyridoxol => H2O2 + Pyridoxal  (cytosol)
   Genes: NZ_CP033898_1_152448_154079

2. ATP:pyridoxal 5'-phosphotransferase (rxn00124_c0), EC 2.7.1.35
   ATP + Pyridoxal => H+ + ADP + Pyridoxal phosphate  (cytosol)
   Genes: NZ_CP033898_1_677001_677843

3. ATP:pyridoxine 5'-phosphotransferase (rxn01396_c0), EC 2.7.1.35
   ATP + Pyridoxol => H+ + ADP + Pyridoxine phosphate  (cytosol)
   Genes: NZ_CP033898_1_677001_677843

4. ATP:pyridoxal 5'-phosphotransferase (rxn01807_c0), EC 2.7.1.35
   ATP + PM => H+ + ADP + Pyridoxamine phosphate  (cytosol)
   Genes: NZ_CP033898_1_677001_677843